# Galactose metabolism - Pseudomonas silesiensis
KEGG pathway psil00052
Organism: Pseudomonas silesiensis (Prokaryotes > Bacteria > other Gammaproteobacteria > Pseudomonas)
Derived from the reference map by orthology, which does not show that the pathway is active here.
Class: Metabolism > Carbohydrate metabolism

[Galactonate degradation, De Ley-Doudoroff pathway, galactonate => glycerate-3P (module M00552, complete in this genome)]
1. D-Galactonate => 2-Dehydro-3-deoxy-D-galactonate. D-Galactonate <=> 2-Dehydro-3-deoxy-D-galactonate + H2O (R03033, EC 4.2.1.6). Catalysed by galactonate dehydratase: PMA3_06750.
2. 2-Dehydro-3-deoxy-D-galactonate => 2-Dehydro-3-deoxy-6-phospho-D-galactonate. ATP + 2-Dehydro-3-deoxy-D-galactonate <=> ADP + 2-Dehydro-3-deoxy-6-phospho-D-galactonate (R03387, EC 2.7.1.58). Catalysed by 2-dehydro-3-deoxygalactonokinase: PMA3_06740.
3. 2-Dehydro-3-deoxy-6-phospho-D-galactonate => D-Glyceraldehyde 3-phosphate. 2-Dehydro-3-deoxy-6-phospho-D-galactonate <=> Pyruvate + D-Glyceraldehyde 3-phosphate (R01064, EC 4.1.2.21). Catalysed by 2-dehydro-3-deoxyphosphogalactonate aldolase: PMA3_06745.
4. D-Glyceraldehyde 3-phosphate => 3-Phospho-D-glyceroyl phosphate. D-Glyceraldehyde 3-phosphate + Orthophosphate + NAD+ <=> 3-Phospho-D-glyceroyl phosphate + NADH + H+ (R01061, EC 1.2.1.12). Catalysed by glyceraldehyde 3-phosphate dehydrogenase (phosphorylating): PMA3_08665, gapA (PMA3_23105).
5. 3-Phospho-D-glyceroyl phosphate => 3-Phospho-D-glycerate. ATP + 3-Phospho-D-glycerate <=> ADP + 3-Phospho-D-glyceroyl phosphate (R01512, EC 2.7.2.3). Catalysed by phosphoglycerate kinase: PMA3_28185.

[Galactose degradation, Leloir pathway, galactose => alpha-D-glucose-1P (module M00632, partly present)]
1. D-Galactose <=> alpha-D-Galactose (R10619, EC 5.1.3.3). Catalysed by aldose 1-epimerase: PMA3_15620.
2. alpha-D-Galactose => alpha-D-Galactose 1-phosphate. Reaction R01092. No gene is listed for this step.
3. alpha-D-Galactose 1-phosphate + UDP-glucose <=> UDP-alpha-D-galactose + D-Glucose 1-phosphate. Reaction R00955. No gene is listed for this step.
4. UDP-alpha-D-galactose <=> UDP-glucose. UDP-glucose <=> UDP-alpha-D-galactose (R00291, EC 5.1.3.2). Catalysed by UDP-glucose 4-epimerase: PMA3_27000.

[Further reactions]
- Galactitol => D-Tagatose. Galactitol + NAD+ <=> D-Tagatose + NADH + H+ (R02928, EC 1.1.1.16). Catalysed by galactitol 2-dehydrogenase / sorbitol dehydrogenase: PMA3_10455.
- alpha-D-Glucose <=> alpha-D-Glucose 6-phosphate. ATP + alpha-D-Glucose <=> ADP + alpha-D-Glucose 6-phosphate (R01786, EC 2.7.1.2). Catalysed by glucokinase: PMA3_23095.
- Sucrose => D-Glucose + D-Fructose. Sucrose + H2O <=> D-Fructose + D-Glucose (R00801, EC 3.2.1.26). Catalysed by beta-fructofuranosidase: PMA3_22720.
- Raffinose => Melibiose. Raffinose + H2O <=> Melibiose + D-Fructose (R02410, EC 3.2.1.26). Catalysed by beta-fructofuranosidase: PMA3_22720.
- Stachyose => D-Gal alpha 1->6D-Gal alpha 1->6D-Glucose. Stachyose + H2O <=> D-Gal alpha 1->6D-Gal alpha 1->6D-Glucose + D-Fructose (R03635, EC 3.2.1.26). Catalysed by beta-fructofuranosidase: PMA3_22720.
- D-Glucose 1-phosphate <=> UDP-glucose. UTP + D-Glucose 1-phosphate <=> Diphosphate + UDP-glucose (R00289, EC 2.7.7.9). Catalysed by UTP--glucose-1-phosphate uridylyltransferase: PMA3_08420, PMA3_15940.
- D-Glucose 1-phosphate <=> alpha-D-Glucose 6-phosphate (R00959, EC 5.4.2.2). Catalysed by phosphoglucomutase: PMA3_13645; phosphomannomutase / phosphoglucomutase: PMA3_29490.

[Modules complete in this genome]
- Galactonate degradation, De Ley-Doudoroff pathway, galactonate => glycerate-3P (M00552)
